Multi-process regulation > Rop-GTPase regulatory system > ROP GTPase effector activities > GTPase effector (BDR)
Fragaria vesca, MapMan bin assignment (PLAZA 5.0)

Identifier: 27.4.5.3
Parent bin: Multi-process regulation > Rop-GTPase regulatory system > ROP GTPase effector activities

Genes assigned to this bin (8):
- FvH4_1g13560
- FvH4_2g04650
- FvH4_2g33400
- FvH4_2g39940
- FvH4_3g14040
- FvH4_5g14750
- FvH4_6g21510
- FvH4_7g23730
